7,8-dihydroneopterin triphosphate biosynthesis in Sanguibacteroides justesenii

Class: Cofactor biosynthesis. Proteins placed by automatic annotation (unreviewed entries).

Sub-pathway: 7,8-dihydroneopterin triphosphate from GTP
Step 1 of 1: GTP cyclohydrolase I (EC 3.5.4.16). Genes: folE (BA92_01380, A0A0C3RJT4)
  GTP + H2O = 7,8-dihydroneopterin 3'-triphosphate + formate + H(+) [RHEA:17473]
